Cell Envelope Biosynthesis in Acetitomaculum ruminis DSM 5522
Subsystem of EMBL GEMs Acetitomaculum ruminis DSM 5522, a genome-scale metabolic model of Acetitomaculum ruminis DSM 5522. It holds 102 reactions and 35 genes.
The model file names no subsystems; reactions are grouped by the subsystem or pathway that their identifiers have in BiGG, VMH, KEGG or MetaCyc, so a group may be only a fragment of its pathway.

1. 3-oxoacyl-[acyl-carrier-protein] reductase (n-C4:0) (3OAR40), EC 1.1.1.100
   Acetoacetyl-ACP + H+ + NADPH <-> (3R)-3-Hydroxyacyl-[acyl-carrier protein] + NADP+  (cytosol)
   Genes: WP_092870483.1 or WP_092873485.1

2. 3-hydroxyacyl-[acyl-carrier-protein] dehydratase (n-C4:0) (3HAD40), EC 4.2.1.58
   (3R)-3-Hydroxyacyl-[acyl-carrier protein] -> But-2-enoyl-[acyl-carrier protein] + H2O  (cytosol)
   Genes: WP_092873494.1

3. Enoyl-[acyl-carrier-protein] reductase (NADH) (n-C4:0) (EAR40x), EC 2.3.1.-
   But-2-enoyl-[acyl-carrier protein] + H+ + NADH -> Butyryl-ACP (n-C4:0ACP) + NAD+  (cytosol)
   Genes: WP_092873479.1

4. 3-oxoacyl-[acyl-carrier-protein] synthase (n-C6:0) (3OAS60), EC 2.3.1.86
   Butyryl-ACP (n-C4:0ACP) + H+ + Malonyl-[acyl-carrier protein] -> 3-Oxohexanoyl-[acyl-carrier protein] + Acyl carrier protein + CO2  (cytosol)
   Genes: WP_092873488.1

5. 3-oxoacyl-[acyl-carrier-protein] reductase (n-C6:0) (3OAR60), EC 2.3.1.86
   3-Oxohexanoyl-[acyl-carrier protein] + H+ + NADPH <-> (R)-3-Hydroxyhexanoyl-[acyl-carrier protein] + NADP+  (cytosol)
   Genes: WP_092870483.1 or WP_092873485.1

6. 3-hydroxyacyl-[acyl-carrier-protein] dehydratase (n-C6:0) (3HAD60), EC 4.2.1.59
   (R)-3-Hydroxyhexanoyl-[acyl-carrier protein] -> H2O + Trans-Hex-2-enoyl-[acyl-carrier protein]  (cytosol)
   Genes: WP_092873494.1

7. Enoyl-[acyl-carrier-protein] reductase (NADH) (n-C6:0) (EAR60x), EC 2.3.1.-
   H+ + NADH + Trans-Hex-2-enoyl-[acyl-carrier protein] -> Hexanoyl-ACP (n-C6:0ACP) + NAD+  (cytosol)
   Genes: WP_092873479.1

8. 3-oxoacyl-[acyl-carrier-protein] synthase (n-C8:0) (3OAS80), EC 2.3.1.86
   H+ + Hexanoyl-ACP (n-C6:0ACP) + Malonyl-[acyl-carrier protein] -> 3-Oxooctanoyl-[acyl-carrier protein] + Acyl carrier protein + CO2  (cytosol)
   Genes: WP_092873488.1

9. 3-oxoacyl-[acyl-carrier-protein] reductase (n-C8:0) (3OAR80), EC 2.3.1.86
   3-Oxooctanoyl-[acyl-carrier protein] + H+ + NADPH <-> (R)-3-Hydroxyoctanoyl-[acyl-carrier protein] + NADP+  (cytosol)
   Genes: WP_092870483.1 or WP_092873485.1

10. 3-hydroxyacyl-[acyl-carrier-protein] dehydratase (n-C8:0) (3HAD80), EC 4.2.1.59
   (R)-3-Hydroxyoctanoyl-[acyl-carrier protein] -> H2O + Trans-Oct-2-enoyl-[acyl-carrier protein]  (cytosol)
   Genes: WP_092873494.1

11. Enoyl-[acyl-carrier-protein] reductase (NADH) (n-C8:0) (EAR80x), EC 2.3.1.-
   H+ + NADH + Trans-Oct-2-enoyl-[acyl-carrier protein] -> NAD+ + Octanoyl-ACP (n-C8:0ACP)  (cytosol)
   Genes: WP_092873479.1

12. 3-oxoacyl-[acyl-carrier-protein] synthase (n-C10:0) (3OAS100), EC 2.3.1.86
   H+ + Malonyl-[acyl-carrier protein] + Octanoyl-ACP (n-C8:0ACP) -> 3-Oxodecanoyl-[acyl-carrier protein] + Acyl carrier protein + CO2  (cytosol)
   Genes: WP_092873488.1

13. 3-oxoacyl-[acyl-carrier-protein] reductase (n-C10:0) (3OAR100), EC 2.3.1.86
   3-Oxodecanoyl-[acyl-carrier protein] + H+ + NADPH <-> (R)-3-Hydroxydecanoyl-[acyl-carrier protein] + NADP+  (cytosol)
   Genes: WP_092870483.1 or WP_092873485.1

14. 3-hydroxyacyl-[acyl-carrier-protein] dehydratase (n-C10:0) (3HAD100), EC 4.2.1.59
   (R)-3-Hydroxydecanoyl-[acyl-carrier protein] -> H2O + Trans-Dec-2-enoyl-[acyl-carrier protein]  (cytosol)
   Genes: WP_092873494.1

15. Enoyl-[acyl-carrier-protein] reductase (NADH) (n-C10:0) (EAR100x), EC 2.3.1.-
   H+ + NADH + Trans-Dec-2-enoyl-[acyl-carrier protein] -> Decanoyl-ACP (n-C10:0ACP) + NAD+  (cytosol)
   Genes: WP_092873479.1

16. 3-oxoacyl-[acyl-carrier-protein] synthase (n-C12:0) (3OAS120), EC 2.3.1.86
   Decanoyl-ACP (n-C10:0ACP) + H+ + Malonyl-[acyl-carrier protein] -> 3-Oxododecanoyl-[acyl-carrier protein] + Acyl carrier protein + CO2  (cytosol)
   Genes: WP_092873488.1

17. 3-oxoacyl-[acyl-carrier-protein] reductase (n-C12:0) (3OAR120), EC 2.3.1.86
   3-Oxododecanoyl-[acyl-carrier protein] + H+ + NADPH <-> (R)-3-Hydroxydodecanoyl-[acyl-carrier protein] + NADP+  (cytosol)
   Genes: WP_092870483.1 or WP_092873485.1

18. 3-hydroxyacyl-[acyl-carrier-protein] dehydratase (n-C12:0) (3HAD120), EC 4.2.1.59
   (R)-3-Hydroxydodecanoyl-[acyl-carrier protein] -> H2O + Trans-Dodec-2-enoyl-[acyl-carrier protein]  (cytosol)
   Genes: WP_092873494.1

19. Enoyl-[acyl-carrier-protein] reductase (NADH) (n-C12:0) (EAR120x), EC 2.3.1.-
   H+ + NADH + Trans-Dodec-2-enoyl-[acyl-carrier protein] -> Dodecanoyl-ACP (n-C12:0ACP) + NAD+  (cytosol)
   Genes: WP_092873479.1

20. 3-oxoacyl-[acyl-carrier-protein] synthase (n-C14:0) (3OAS140), EC 2.3.1.86
   Dodecanoyl-ACP (n-C12:0ACP) + H+ + Malonyl-[acyl-carrier protein] -> 3-Oxotetradecanoyl-[acyl-carrier protein] + Acyl carrier protein + CO2  (cytosol)
   Genes: WP_092873488.1

21. 3-oxoacyl-[acyl-carrier-protein] reductase (n-C14:0) (3OAR140), EC 2.3.1.86
   3-Oxotetradecanoyl-[acyl-carrier protein] + H+ + NADPH <-> (R)-3-Hydroxytetradecanoyl-[acyl-carrier protein] + NADP+  (cytosol)
   Genes: WP_092870483.1 or WP_092873485.1

22. 3-hydroxyacyl-[acyl-carrier-protein] dehydratase (n-C14:0) (3HAD140), EC 4.2.1.59
   (R)-3-Hydroxytetradecanoyl-[acyl-carrier protein] -> H2O + Trans-Tetradec-2-enoyl-[acyl-carrier protein]  (cytosol)
   Genes: WP_092873494.1

23. Enoyl-[acyl-carrier-protein] reductase (NADH) (n-C14:0) (EAR140x), EC 2.3.1.-
   H+ + NADH + Trans-Tetradec-2-enoyl-[acyl-carrier protein] -> Myristoyl-ACP (n-C14:0ACP) + NAD+  (cytosol)
   Genes: WP_092873479.1

24. 3-oxoacyl-[acyl-carrier-protein] synthase (n-C16:0) (3OAS160), EC 2.3.1.86
   H+ + Malonyl-[acyl-carrier protein] + Myristoyl-ACP (n-C14:0ACP) -> 3-Oxohexadecanoyl-[acyl-carrier protein] + Acyl carrier protein + CO2  (cytosol)
   Genes: WP_092873488.1

25. 3-oxoacyl-[acyl-carrier-protein] reductase (n-C16:0) (3OAR160), EC 2.3.1.86
   3-Oxohexadecanoyl-[acyl-carrier protein] + H+ + NADPH <-> R-3-hydroxypalmitoyl-[acyl-carrier protein] + NADP+  (cytosol)
   Genes: WP_092870483.1 or WP_092873485.1

26. 3-hydroxyacyl-[acyl-carrier-protein] dehydratase (n-C16:0) (3HAD160), EC 4.2.1.59
   R-3-hydroxypalmitoyl-[acyl-carrier protein] -> H2O + Trans-Hexadec-2-enoyl-[acyl-carrier protein]  (cytosol)
   Genes: WP_092873494.1

27. Enoyl-[acyl-carrier-protein] reductase (NADH) (n-C16:0) (EAR160x), EC 1.3.1.9
   H+ + NADH + Trans-Hexadec-2-enoyl-[acyl-carrier protein] -> NAD+ + Palmitoyl-ACP (n-C16:0ACP)  (cytosol)
   Genes: WP_092873479.1

28. 3-oxoacyl-[acyl-carrier-protein] synthase (n-C18:0) (3OAS180), EC 2.3.1.41
   H+ + Malonyl-[acyl-carrier protein] + Palmitoyl-ACP (n-C16:0ACP) -> 3-Oxooctadecanoyl-[acyl-carrier protein] + Acyl carrier protein + CO2  (cytosol)
   Genes: WP_092873488.1

29. 3-oxoacyl-[acyl-carrier-protein] reductase (n-C18:0) (3OAR180), EC 1.1.1.100
   3-Oxooctadecanoyl-[acyl-carrier protein] + H+ + NADPH <-> (R)-3-Hydroxyoctadecanoyl-[acyl-carrier protein] + NADP+  (cytosol)
   Genes: WP_092870483.1 or WP_092873485.1

30. 3-hydroxyacyl-[acyl-carrier-protein] dehydratase (n-C18:0) (3HAD180), EC 4.2.1.61
   (R)-3-Hydroxyoctadecanoyl-[acyl-carrier protein] -> H2O + Trans-octadec-2-enoyl-[acyl-carrier protein]  (cytosol)
   Genes: WP_092873494.1

31. Enoyl-[acyl-carrier-protein] reductase (NADH) (n-C18:0) (EAR180x), EC 1.3.1.9
   H+ + NADH + Trans-octadec-2-enoyl-[acyl-carrier protein] -> NAD+ + Octadecanoyl-ACP (n-C18:0ACP)  (cytosol)
   Genes: WP_092873479.1

32. Acyl-[acyl-carrier-protein] synthetase (n-C14:0) (AACPS1), EC 6.2.1.20
   Acyl carrier protein + ATP + Tetradecanoate (n-C14:0) -> AMP + Myristoyl-ACP (n-C14:0ACP) + Diphosphate  (cytosol)
   Genes: WP_092871295.1

33. Acyl-[acyl-carrier-protein] synthetase  (n-C16:0) (AACPS3), EC 6.2.1.20
   Acyl carrier protein + ATP + Hexadecanoate (n-C16:0) -> AMP + Palmitoyl-ACP (n-C16:0ACP) + Diphosphate  (cytosol)
   Genes: WP_092871295.1

34. Acyl-[acyl-carrier-protein] synthetase  (n-C16:1) (AACPS4)
   Acyl carrier protein + ATP + Hexadecenoate (n-C16:1) -> AMP + Cis-hexadec-9-enoyl-[acyl-carrier protein] (n-C16:1) + Diphosphate  (cytosol)
   Genes: WP_092871295.1

35. 3-oxoacyl-[acyl-carrier-protein] synthase (n-C18:1) (3OAS181), EC 2.3.1.179
   H+ + Cis-hexadec-9-enoyl-[acyl-carrier protein] (n-C16:1) + Malonyl-[acyl-carrier protein] -> 3-oxo-cis-vacc-11-enoyl-[acyl-carrier protein] + Acyl carrier protein + CO2  (cytosol)
   Genes: WP_092873488.1

36. 3-oxoacyl-[acyl-carrier-protein] reductase (n-C18:1) (3OAR181), EC 1.1.1.100
   3-oxo-cis-vacc-11-enoyl-[acyl-carrier protein] + H+ + NADPH -> (R)-3-hydroxy-cis-vacc-11-enoyl-[acyl-carrier protein] + NADP+  (cytosol)
   Genes: WP_092870483.1 or WP_092873485.1

37. 3-hydroxyacyl-[acyl-carrier-protein] dehydratase (n-C18:1) (3HAD181), EC 4.2.1.61
   (R)-3-hydroxy-cis-vacc-11-enoyl-[acyl-carrier protein] -> H2O + Trans-3-cis-11-vacceoyl-[acyl-carrier protein]  (cytosol)
   Genes: WP_092873494.1

38. Enoyl-[acyl-carrier-protein] reductase (NADH) (n-C18:1) (EAR181x), EC 1.3.1.9
   H+ + NADH + Trans-3-cis-11-vacceoyl-[acyl-carrier protein] -> NAD+ + Cis-octadec-11-enoyl-[acyl-carrier protein] (n-C18:1)  (cytosol)
   Genes: WP_092873479.1

39. Acyl-[acyl-carrier-protein] synthetase  (n-C18:1) (AACPS5)
   Acyl carrier protein + ATP + Octadecenoate (n-C18:1) -> AMP + Cis-octadec-11-enoyl-[acyl-carrier protein] (n-C18:1) + Diphosphate  (cytosol)
   Genes: WP_092871295.1

40. Acyl-[acyl-carrier-protein] synthetase  (n-C18:0) (AACPS6), EC 6.2.1.20
   Acyl carrier protein + ATP + Octadecanoate (n-C18:0) -> AMP + Octadecanoyl-ACP (n-C18:0ACP) + Diphosphate  (cytosol)
   Genes: WP_092871295.1

41. Acyl-[acyl-carrier-protein] synthetase  (n-C12:0) (AACPS7), EC 6.2.1.
   Acyl carrier protein + ATP + Dodecanoate (n-C12:0) -> AMP + Dodecanoyl-ACP (n-C12:0ACP) + Diphosphate  (cytosol)
   Genes: WP_092871295.1

42. Acyl-[acyl-carrier-protein] synthetase  (n-C10:0) (AACPS8), EC 6.2.1.20
   Acyl carrier protein + ATP + Decanoate (n-C10:0) -> AMP + Decanoyl-ACP (n-C10:0ACP) + Diphosphate  (cytosol)
   Genes: WP_092871295.1

43. Fatty-acyl-ACP hydrolase (FA100ACPHi), EC 3.1.2.21
   Decanoyl-ACP (n-C10:0ACP) + H2O -> Acyl carrier protein + Decanoate (n-C10:0) + H+  (cytosol)

44. Trans-2-decenoyl-ACP isomerase (T2DECAI)
   Trans-Dec-2-enoyl-[acyl-carrier protein] <-> Cis-dec-3-enoyl-[acyl-carrier protein] (n-C10:1)  (cytosol)

45. 3-oxoacyl-[acyl-carrier-protein] synthase (n-C12:1) (3OAS121), EC 2.3.1.41
   Cis-dec-3-enoyl-[acyl-carrier protein] (n-C10:1) + H+ + Malonyl-[acyl-carrier protein] -> 3-oxo-cis-dodec-5-enoyl-[acyl-carrier protein] + Acyl carrier protein + CO2  (cytosol)
   Genes: WP_092873488.1

46. 3-oxoacyl-[acyl-carrier-protein] reductase (n-C12:1) (3OAR121), EC 1.1.1.100
   3-oxo-cis-dodec-5-enoyl-[acyl-carrier protein] + H+ + NADPH -> (R)-3-hydroxy-cis-dodec-5-enoyl-[acyl-carrier protein] + NADP+  (cytosol)
   Genes: WP_092870483.1 or WP_092873485.1

47. 3-hydroxyacyl-[acyl-carrier-protein] dehydratase (n-C12:1) (3HAD121), EC 4.2.1.61
   (R)-3-hydroxy-cis-dodec-5-enoyl-[acyl-carrier protein] -> H2O + Trans-3-cis-5-dodecenoyl-[acyl-carrier protein]  (cytosol)
   Genes: WP_092873494.1

48. Enoyl-[acyl-carrier-protein] reductase (NADH) (n-C12:1) (EAR121x), EC 1.3.1.9
   H+ + NADH + Trans-3-cis-5-dodecenoyl-[acyl-carrier protein] -> Cis-dodec-5-enoyl-[acyl-carrier protein] (n-C12:1) + NAD+  (cytosol)
   Genes: WP_092873479.1

49. 3-oxoacyl-[acyl-carrier-protein] synthase (n-C14:1) (3OAS141), EC 2.3.1.41
   Cis-dodec-5-enoyl-[acyl-carrier protein] (n-C12:1) + H+ + Malonyl-[acyl-carrier protein] -> 3-oxo-cis-myristol-7-eoyl-[acyl-carrier protein] + Acyl carrier protein + CO2  (cytosol)
   Genes: WP_092873488.1

50. 3-oxoacyl-[acyl-carrier-protein] reductase (n-C14:1) (3OAR141), EC 1.1.1.100
   3-oxo-cis-myristol-7-eoyl-[acyl-carrier protein] + H+ + NADPH -> (R)-3-hydroxy-cis-myristol-7-eoyl-[acyl-carrier protein] + NADP+  (cytosol)
   Genes: WP_092870483.1 or WP_092873485.1

51. 3-hydroxyacyl-[acyl-carrier-protein] dehydratase (n-C14:1) (3HAD141), EC 4.2.1.61
   (R)-3-hydroxy-cis-myristol-7-eoyl-[acyl-carrier protein] -> H2O + Trans-3-cis-7-myristoleoyl-[acyl-carrier protein]  (cytosol)
   Genes: WP_092873494.1

52. Enoyl-[acyl-carrier-protein] reductase (NADH) (n-C14:1) (EAR141x), EC 1.3.1.9
   H+ + NADH + Trans-3-cis-7-myristoleoyl-[acyl-carrier protein] -> NAD+ + Cis-tetradec-7-enoyl-[acyl-carrier protein] (n-C14:1)  (cytosol)
   Genes: WP_092873479.1

53. 3-oxoacyl-[acyl-carrier-protein] synthase (n-C16:1) (3OAS161), EC 2.3.1.41
   H+ + Malonyl-[acyl-carrier protein] + Cis-tetradec-7-enoyl-[acyl-carrier protein] (n-C14:1) -> 3-oxo-cis-palm-9-eoyl-[acyl-carrier protein] + Acyl carrier protein + CO2  (cytosol)
   Genes: WP_092873488.1

54. 3-oxoacyl-[acyl-carrier-protein] reductase (n-C16:1) (3OAR161), EC 1.1.1.100
   3-oxo-cis-palm-9-eoyl-[acyl-carrier protein] + H+ + NADPH -> (R)-3-hydroxy-cis-palm-9-eoyl-[acyl-carrier protein] + NADP+  (cytosol)
   Genes: WP_092870483.1 or WP_092873485.1

55. 3-hydroxyacyl-[acyl-carrier-protein] dehydratase (n-C16:1) (3HAD161), EC 4.2.1.61
   (R)-3-hydroxy-cis-palm-9-eoyl-[acyl-carrier protein] -> H2O + Trans-3-cis-9-palmitoleoyl-[acyl-carrier protein]  (cytosol)
   Genes: WP_092873494.1

56. Enoyl-[acyl-carrier-protein] reductase (NADH) (n-C16:1) (EAR161x), EC 1.3.1.9
   H+ + NADH + Trans-3-cis-9-palmitoleoyl-[acyl-carrier protein] -> Cis-hexadec-9-enoyl-[acyl-carrier protein] (n-C16:1) + NAD+  (cytosol)
   Genes: WP_092873479.1

57. Fatty-acyl-ACP hydrolase (FA141ACPHi), EC 3.1.2.14
   H2O + Cis-tetradec-7-enoyl-[acyl-carrier protein] (n-C14:1) -> Acyl carrier protein + H+ + Tetradecenoate (n-C14:1)  (cytosol)

58. D-alanine-D-alanine ligase (reversible) (ALAALAr), EC 6.3.2.4
   2 D-Alanine + ATP <-> ADP + D-Alanyl-D-alanine + H+ + Phosphate  (cytosol)
   Genes: WP_092872293.1 or WP_092873655.1

59. UDP-N-acetylmuramoyl-L-alanyl-D-glutamyl-meso-2,6-diaminopimeloyl-D-alanyl-D-alanine synthetase (UGMDDS), EC 6.3.2.10
   D-Alanyl-D-alanine + ATP + UDP-N-acetylmuramoyl-L-alanyl-D-gamma-glutamyl-meso-2,6-diaminopimelate -> ADP + H+ + Phosphate + UDP-N-acetylmuramoyl-L-alanyl-D-glutamyl-meso-2,6-diaminopimeloyl-D-alanyl-D-alanine  (cytosol)
   Genes: WP_092872295.1

60. Phospho-N-acetylmuramoyl-pentapeptide-transferase (meso-2,6-diaminopimelate) (PAPPT3), EC 2.7.8.13
   Undecaprenyl phosphate + UDP-N-acetylmuramoyl-L-alanyl-D-glutamyl-meso-2,6-diaminopimeloyl-D-alanyl-D-alanine -> Undecaprenyl-diphospho-N-acetylmuramoyl-L-alanyl-D-glutamyl-meso-2,6-diaminopimeloyl-D-alanyl-D-alanine + UMP  (cytosol)
   Genes: WP_092870323.1

61. UDP-N-acetylglucosamine-N-acetylmuramyl-(pentapeptide)pyrophosphoryl-undecaprenol N-acetylglucosamine transferase (UAGPT3), EC 2.4.1.227
   UDP-N-acetyl-D-glucosamine + Undecaprenyl-diphospho-N-acetylmuramoyl-L-alanyl-D-glutamyl-meso-2,6-diaminopimeloyl-D-alanyl-D-alanine -> H+ + Undecaprenyl-diphospho-N-acetylmuramoyl-(N-acetylglucosamine)-L-ala-D-glu-meso-2,6-diaminopimeloyl-D-ala-D-ala + UDP  (cytosol)
   Genes: WP_092871510.1

62. Ethanolamine ammonia-lyase (ETHAAL), EC 4.3.1.7
   Ethanolamine -> Acetaldehyde + Ammonium  (cytosol)
   Genes: WP_092873702.1 and WP_092873739.1

63. Fatty-acid-CoA ligase (tetradecenoate transport via vectoral Co-A coupling) (FACOAL141t2pp)
   ATP [cytosol] + CoA [cytosol] + H+ [periplasm] + Tetradecenoate (n-C14:1) [periplasm] -> AMP [cytosol] + H+ [cytosol] + Diphosphate [cytosol] + Tetradecenoyl-CoA (n-C14:1CoA) [cytosol]

64. Fatty-acid-CoA ligase (hexadecenoate transport via vectoral Co-A coupling) (FACOAL161t2pp)
   ATP [cytosol] + CoA [cytosol] + H+ [periplasm] + Hexadecenoate (n-C16:1) [periplasm] -> AMP [cytosol] + H+ [cytosol] + Hexadecenoyl-CoA (n-C16:1CoA) [cytosol] + Diphosphate [cytosol]

65. Fatty-acid-CoA thioesterase (hexadecenoate) (FACOAE161)
   H2O + Hexadecenoyl-CoA (n-C16:1CoA) -> CoA + H+ + Hexadecenoate (n-C16:1)  (cytosol)

66. Glucosamine-1-phosphate N-acetyltransferase (G1PACT), EC 2.3.1.157
   Acetyl-CoA + D-Glucosamine 1-phosphate -> N-Acetyl-D-glucosamine 1-phosphate + CoA + H+  (cytosol)
   Genes: WP_092869807.1 or WP_092871317.1

67. UDP-N-acetylglucosamine diphosphorylase (UAGDP), EC 2.7.7.23
   N-Acetyl-D-glucosamine 1-phosphate + H+ + UTP -> Diphosphate + UDP-N-acetyl-D-glucosamine  (cytosol)
   Genes: WP_092869807.1 or WP_092871317.1

68. UDP-N-acetylglucosamine 1-carboxyvinyltransferase (UAGCVT), EC 2.5.1.7
   Phosphoenolpyruvate + UDP-N-acetyl-D-glucosamine -> Phosphate + UDP-N-acetyl-3-O-(1-carboxyvinyl)-D-glucosamine  (cytosol)
   Genes: WP_092872335.1

69. UDP-N-acetylenolpyruvoylglucosamine reductase (UAPGR), EC 1.3.1.98
   H+ + NADPH + UDP-N-acetyl-3-O-(1-carboxyvinyl)-D-glucosamine -> NADP+ + UDP-N-acetylmuramate  (cytosol)
   Genes: WP_092871438.1

70. UDP-N-acetylmuramoyl-L-alanine synthetase (UAMAS), EC 6.3.2.8
   L-Alanine + ATP + UDP-N-acetylmuramate -> ADP + H+ + Phosphate + UDP-N-acetylmuramoyl-L-alanine  (cytosol)
   Genes: WP_092871171.1

71. UDP-N-acetylmuramoyl-L-alanyl-D-glutamate synthetase (UAMAGS), EC 6.3.2.9
   ATP + D-Glutamate + UDP-N-acetylmuramoyl-L-alanine -> ADP + H+ + Phosphate + UDP-N-acetylmuramoyl-L-alanyl-D-glutamate  (cytosol)
   Genes: WP_092870321.1

72. UDP-N-acetylmuramoyl-L-alanyl-D-glutamyl-meso-2,6-diaminopimelate synthetase (UAAGDS), EC 6.3.2.13
   Meso-2,6-Diaminoheptanedioate + ATP + UDP-N-acetylmuramoyl-L-alanyl-D-glutamate -> ADP + H+ + Phosphate + UDP-N-acetylmuramoyl-L-alanyl-D-gamma-glutamyl-meso-2,6-diaminopimelate  (cytosol)
   Genes: WP_092871892.1

73. Alpha-D-glucose cytidylyltransferase (G1PCTYT), EC 2.7.7.33
   CTP + D-Glucose 1-phosphate + H+ <-> Diphosphate + CDP-glucose  (cytosol)

74. CDP glucose 4 6 dehydratase (CDPGLC46DH), EC 4.2.1.45
   CDP-glucose -> H2O + CDP-4-dehydro-6-deoxy-D-glucose  (cytosol)

75. CDP 4 dehydro 6 deoxyglucose reductase (CDP4D6DGLCRx)
   H+ + NADH + CDP-4-dehydro-6-deoxy-D-glucose -> H2O + NAD+ + CDP-4-dehydro-3-6-dideoxy-D-glucose  (cytosol)

76. CDP abequose synthase (CDPABEQS)
   H+ + NADH + CDP-4-dehydro-3-6-dideoxy-D-glucose -> NAD+ + CDP-abequose  (cytosol)

77. Abequosyl transferase (UDCPAT)
   CDP-abequose + Undecaprenyl diphosphate galactose-rhamnose-mannose -> CDP + H+ + Undecaprenyl diphosphate galactose-rhamnose-mannose-abequose  (cytosol)

78. O-antigen Acetyl-Transferase (OACT)
   Acetyl-CoA + Undecaprenyl diphosphate galactose-rhamnose-mannose-abequose -> CoA + Undecaprenyl diphosphate galactose-rhamnose-mannose-abequose-acetyl  (cytosol)

79. Glucose-1-phosphate thymidylyltransferase (G1PTT), EC 2.7.7.24
   DTTP + D-Glucose 1-phosphate + H+ -> DTDPglucose + Diphosphate  (cytosol)
   Genes: WP_092870019.1 or WP_092870101.1

80. DTDPglucose 4,6-dehydratase (TDPGDH), EC 4.2.1.46
   DTDPglucose -> DTDP-4-dehydro-6-deoxy-D-glucose + H2O  (cytosol)
   Genes: WP_092870103.1 or WP_092870353.1 or WP_092874318.1

81. DTDP-4-dehydrorhamnose 3,5-epimerase (TDPDRE), EC 5.1.3.13
   DTDP-4-dehydro-6-deoxy-D-glucose -> DTDP-4-dehydro-6-deoxy-L-mannose  (cytosol)
   Genes: WP_092870099.1

82. DTDP-4-dehydrorhamnose reductase (TDPDRR), EC 1.1.1.133
   DTDP-4-dehydro-6-deoxy-L-mannose + H+ + NADPH -> DTDP-L-rhamnose + NADP+  (cytosol)
   Genes: WP_092872471.1

83. Rhamnosyl transferase (UDCPRT)
   DTDP-L-rhamnose + Undecaprenyl diphosphate galactose -> DTDP + H+ + Undecaprenyl diphosphate galactose-rhamnose  (cytosol)

84. Mannosyl transferase (UDCPMT)
   GDP-D-mannose + Undecaprenyl diphosphate galactose-rhamnose -> GDP + H+ + Undecaprenyl diphosphate galactose-rhamnose-mannose  (cytosol)

85. UTP-glucose-1-phosphate uridylyltransferase (irreversible) (GALUi), EC 2.7.7.9
   D-Glucose 1-phosphate + H+ + UTP -> Diphosphate + UDPglucose  (cytosol)
   Genes: WP_092870535.1

86. UDPglucose 6-dehydrogenase (UDPGD), EC 1.1.1.22
   H2O + 2 NAD+ + UDPglucose -> 3 H+ + 2 NADH + UDP-D-glucuronate  (cytosol)
   Genes: WP_092873139.1

87. Glutamine-fructose-6-phosphate transaminase (GF6PTA), EC 2.6.1.16
   D-Fructose 6-phosphate + L-Glutamine -> D-Glucosamine 6-phosphate + L-Glutamate  (cytosol)
   Genes: WP_092870834.1

88. Phosphoglucosamine mutase (PGAMT), EC 5.4.2.10
   D-Glucosamine 1-phosphate <-> D-Glucosamine 6-phosphate  (cytosol)
   Genes: WP_092870497.1

89. Glutamate racemase (GLUR), EC 5.1.1.3
   D-Glutamate <-> L-Glutamate  (cytosol)
   Genes: WP_092871520.1

90. Mannose-1-phosphate guanylyltransferase (GDP) (MAN1PT2), EC 2.7.7.22
   GDP + H+ + D-Mannose 1-phosphate -> GDP-D-mannose + Phosphate  (cytosol)

91. Murein D,D-carboxypeptidase (murein5p3p) (periplasm) (MDDCP5ex), EC 3.4.16.4
   H2O + Two linked disacharide pentapeptide and tripeptide murein units (uncrosslinked, middle of chain) -> D-Alanine + Two linked disacharide tetrapeptide and tripeptide murein units (uncrosslinked, middle of chain)  (extracellular space)
   Genes: WP_092870636.1

92. Murein polymerizing transglycosylase (MPTGex)
   2 Undecaprenyl-diphospho-N-acetylmuramoyl-(N-acetylglucosamine)-L-ala-D-glu-meso-2,6-diaminopimeloyl-D-ala-D-ala -> 2 H+ + Two linked disacharide pentapeptide murein units (uncrosslinked, middle of chain) + 2 Undecaprenyl diphosphate  (extracellular space)
   Genes: WP_092871161.1

93. Murein crosslinking transpeptidase 1A:(A2pm->D-ala) (periplasm) (MCTP1Aex)
   Two linked disacharide pentapeptide murein units (uncrosslinked, middle of chain) -> D-Alanine + Two disacharide linked murein units, pentapeptide crosslinked tetrapeptide (A2pm->D-ala) (middle of chain)  (extracellular space)
   Genes: WP_092871161.1

94. Murein D,D-carboxypeptidase (murein5px4p) (periplasm) (MDDCP1ex), EC 3.4.16.4
   H2O + Two disacharide linked murein units, pentapeptide crosslinked tetrapeptide (A2pm->D-ala) (middle of chain) -> D-Alanine + Two disacharide linked murein units, tetrapeptide corsslinked tetrapeptide (A2pm->D-ala) (middle of chain)  (extracellular space)
   Genes: WP_092870636.1

95. Murein crosslinking transpeptidase 1B:(A2pm->A2pm) (periplasm) (MCTP1Bex)
   Two linked disacharide pentapeptide murein units (uncrosslinked, middle of chain) -> D-Alanyl-D-alanine + Two disacharide linked murein units, pentapeptide corsslinked tripeptide (A2pm->A2pm) (middle of chain)  (extracellular space)
   Genes: WP_092871161.1

96. Murein D,D-carboxypeptidase (murein5p5p) (periplasm) (MDDCP3ex), EC 3.4.16.4
   H2O + Two linked disacharide pentapeptide murein units (uncrosslinked, middle of chain) -> D-Alanine + Two linked disacharide pentapeptide and tetrapeptide murein units (uncrosslinked, middle of chain)  (extracellular space)
   Genes: WP_092870636.1

97. Murein D,D-carboxypeptidase (murein5p4p) (periplasm) (MDDCP4ex), EC 3.4.16.4
   H2O + Two linked disacharide pentapeptide and tetrapeptide murein units (uncrosslinked, middle of chain) -> D-Alanine + Two linked disacharide tetrapeptide murein units (uncrosslinked, middle of chain)  (extracellular space)
   Genes: WP_092870636.1

98. Murein polymerizing transglycosylase 2 (three linked units) (MPTG2ex)
   Two linked disacharide pentapeptide murein units (uncrosslinked, middle of chain) + Undecaprenyl-diphospho-N-acetylmuramoyl-(N-acetylglucosamine)-L-ala-D-glu-meso-2,6-diaminopimeloyl-D-ala-D-ala -> H+ + Three linked disacharide pentapeptide murein units (uncrosslinked, middle of chain) + Undecaprenyl diphosphate  (extracellular space)
   Genes: WP_092871161.1

99. Murein crosslinking transpeptidase 1A:(A2pm->D-ala) (periplasm) (MCTP2Aex)
   Three linked disacharide pentapeptide murein units (uncrosslinked, middle of chain) -> 2 D-Alanine + Three disacharide linked murein units (pentapeptide crosslinked tetrapeptide (A2pm->D-ala) tetrapeptide corsslinked tetrapeptide (A2pm->D-ala)) (middle of chain)  (extracellular space)
   Genes: WP_092871161.1

100. Murein D,D-carboxypeptidase (murein5px4px4p) (periplasm) (MDDCP2ex), EC 3.4.16.4
   H2O + Three disacharide linked murein units (pentapeptide crosslinked tetrapeptide (A2pm->D-ala) tetrapeptide corsslinked tetrapeptide (A2pm->D-ala)) (middle of chain) -> D-Alanine + Three disacharide linked murein units (tetrapeptide crosslinked tetrapeptide (A2pm->D-ala) & tetrapeptide corsslinked tetrapeptide (A2pm->D-ala)) (middle of chain)  (extracellular space)
   Genes: WP_092870636.1

101. Undecaprenyl-diphosphatase (UDCPDP)
   H2O + Undecaprenyl diphosphate -> H+ + Phosphate + Undecaprenyl phosphate  (cytosol)
   Genes: WP_092874238.1

102. Undecaprenol-phosphate galactosephosphotransferase (UDCPGT)
   2 H+ + Undecaprenyl phosphate + UDPgalactose -> UMP + Undecaprenyl diphosphate galactose  (cytosol)

Genes: WP_092873494.1, WP_092870483.1, WP_092873485.1, WP_092873488.1, WP_092871295.1, WP_092872293.1, WP_092873655.1, WP_092873479.1, WP_092873702.1, WP_092873739.1, WP_092869807.1, WP_092871317.1, WP_092870019.1, WP_092870101.1, WP_092870535.1, WP_092870834.1, WP_092871520.1, WP_092871161.1, WP_092870636.1, WP_092870323.1, WP_092870497.1, WP_092870099.1, WP_092872471.1, WP_092870103.1, WP_092870353.1, WP_092874318.1, WP_092871892.1, WP_092872335.1, WP_092871510.1, WP_092870321.1, WP_092871171.1, WP_092871438.1, WP_092874238.1, WP_092873139.1, WP_092872295.1